MERGEMODELS (hanpo-GEM): Pentose phosphate pathway
Organism: Ogataea polymorpha
20 reactions and 24 genes.

1. D-fructose 1-phosphate D-glyceraldehyde-3-phosphate-lyase, EC 4.1.2.13
   D-fructose 1-phosphate ⇌ D-glyceraldehyde + dihydroxyacetone phosphate  (cytoplasm)
   Genes: Hanpo2_100096
   Note: Included by getModelFromHomology

2. fructose-bisphosphate aldolase, EC 4.1.2.13
   D-fructose 1,6-bisphosphate ⇌ dihydroxyacetone phosphate + glyceraldehyde 3-phosphate  (cytoplasm)
   Genes: Hanpo2_100096
   Note: Included by getModelFromHomology

3. sedoheptulose 1,7-bisphosphate D-glyceraldehyde-3-phosphate-lyase, EC 4.1.2.13
   sedoheptulose 1,7-bisphosphate ⇌ D-erythrose 4-phosphate + dihydroxyacetone phosphate  (cytoplasm)
   Genes: Hanpo2_100096
   Note: Included by getModelFromHomology

4. transaldolase, EC 2.2.1.2
   glyceraldehyde 3-phosphate + sedoheptulose 7-phosphate ⇌ D-erythrose 4-phosphate + D-fructose 6-phosphate  (cytoplasm)
   Genes: Hanpo2_17502 or Hanpo2_17504 or Hanpo2_17502 or Hanpo2_17504
   Note: Included by getModelFromHomology

5. transketolase 2, EC 2.2.1.1
   D-erythrose 4-phosphate + D-xylulose 5-phosphate ⇌ D-fructose 6-phosphate + glyceraldehyde 3-phosphate  (cytoplasm)
   Genes: Hanpo2_103232 or Hanpo2_16032 or Hanpo2_95557 or Hanpo2_103232 or Hanpo2_16032 or Hanpo2_95557
   Note: Included by getModelFromHomology

6. glucose-6-phosphate isomerase, EC 5.3.1.9
   D-glucose 6-phosphate ⇌ D-fructose 6-phosphate  (cytoplasm)
   Genes: Hanpo2_15567
   Note: Included by getModelFromHomology

7. phosphofructokinase, EC 2.7.1.11
   ATP + D-fructose 6-phosphate → ADP + D-fructose 1,6-bisphosphate + H+  (cytoplasm)
   Genes: Hanpo2_15722 or Hanpo2_16992 or Hanpo2_15722 or (Hanpo2_16992 and Hanpo2_15722) or Hanpo2_16992
   Note: Included by getModelFromHomology

8. fructose-bisphosphatase, EC 3.1.3.11
   D-fructose 1,6-bisphosphate + H2O → D-fructose 6-phosphate + phosphate  (cytoplasm)
   Genes: Hanpo2_16585
   Note: Included by getModelFromHomology

9. transketolase 1, EC 2.2.1.1
   D-xylulose 5-phosphate + ribose-5-phosphate ⇌ glyceraldehyde 3-phosphate + sedoheptulose 7-phosphate  (cytoplasm)
   Genes: Hanpo2_103232 or Hanpo2_16032 or Hanpo2_95557 or Hanpo2_103232 or Hanpo2_16032 or Hanpo2_95557
   Note: Included by getModelFromHomology

10. phosphofructokinase (s7p), EC 2.7.1.11
   ATP + sedoheptulose 7-phosphate → ADP + H+ + sedoheptulose 1,7-bisphosphate  (cytoplasm)
   Genes: Hanpo2_15722 or Hanpo2_16992 or Hanpo2_15722 or (Hanpo2_16992 and Hanpo2_15722) or Hanpo2_16992
   Note: Included by getModelFromHomology

11. deoxyribokinase, EC 2.7.1.15
   2-deoxy-D-ribose + ATP → 2-deoxy-D-ribose 5-phosphate + ADP + H+  (cytoplasm)
   Genes: Hanpo2_16034
   Note: Included by getModelFromHomology

12. glucose 6-phosphate dehydrogenase, EC 1.1.1.49
   D-glucose 6-phosphate + NADP(+) → 6-O-phosphono-D-glucono-1,5-lactone + H+ + NADPH  (cytoplasm)
   Genes: Hanpo2_16324
   Note: Included by getModelFromHomology

13. 6-phosphogluconolactonase, EC 3.1.1.31
   6-O-phosphono-D-glucono-1,5-lactone + H2O → 6-phospho-D-gluconate + H+  (cytoplasm)
   Genes: Hanpo2_91784 or Hanpo2_75091 or Hanpo2_91784
   Note: Included by getModelFromHomology

14. phosphogluconate dehydrogenase, EC 1.1.1.44
   6-phospho-D-gluconate + NADP(+) → carbon dioxide + D-ribulose 5-phosphate + NADPH  (cytoplasm)
   Genes: Hanpo2_17455 or Hanpo2_17455
   Note: Included by getModelFromHomology

15. ribose-5-phosphate isomerase, EC 5.3.1.6
   D-ribulose 5-phosphate ⇌ ribose-5-phosphate  (cytoplasm)
   Genes: Hanpo2_15401 or Hanpo2_6412
   Note: Included by getModelFromHomology

16. phosphopentomutase, EC 5.4.2.2, 5.4.2.7
   alpha-D-ribose 1-phosphate(2-) ⇌ ribose-5-phosphate  (cytoplasm)
   Genes: Hanpo2_102034 or Hanpo2_102034 or Hanpo2_75847
   Note: Included by getModelFromHomology

17. phosphoribosylpyrophosphate synthetase, EC 2.7.6.1
   ATP + ribose-5-phosphate → AMP + H+ + PRPP  (cytoplasm)
   Genes: Hanpo2_101532 or Hanpo2_81312 or Hanpo2_82340 or (Hanpo2_91557 and Hanpo2_101532) or Hanpo2_81312 or Hanpo2_82340 or Hanpo2_91557 or Hanpo2_101532 or Hanpo2_81312 or Hanpo2_82340 or (Hanpo2_91557 and Hanpo2_101532) or Hanpo2_81312 or Hanpo2_82340 or Hanpo2_91557 or Hanpo2_101532 or Hanpo2_81312 or Hanpo2_82340 or (Hanpo2_91557 and Hanpo2_101532) or Hanpo2_81312 or Hanpo2_82340 or Hanpo2_91557 or Hanpo2_101532 or Hanpo2_81312 or Hanpo2_82340 or (Hanpo2_91557 and Hanpo2_101532) or Hanpo2_91557 or Hanpo2_101532 or Hanpo2_81312 or Hanpo2_82340 or (Hanpo2_91557 and Hanpo2_101532) or Hanpo2_91557
   Note: Included by getModelFromHomology

18. ribulose 5-phosphate 3-epimerase, EC 5.1.3.1
   D-ribulose 5-phosphate ⇌ D-xylulose 5-phosphate  (cytoplasm)
   Genes: Hanpo2_48948
   Note: Included by getModelFromHomology

19. phosphoglucomutase, EC 5.4.2.2
   D-glucose 6-phosphate ⇌ D-glucose 1-phosphate  (cytoplasm)
   Genes: Hanpo2_102034 or Hanpo2_102034
   Note: Included by getModelFromHomology

20. ribokinase, EC 2.7.1.15
   ATP + D-ribose → ADP + H+ + ribose-5-phosphate  (cytoplasm)
   Genes: Hanpo2_16034
   Note: Included by getModelFromHomology